UMP biosynthesis via salvage pathway in Rahnella sikkimica

Class: Pyrimidine metabolism. Proteins placed by automatic annotation (unreviewed entries).

Sub-pathway: UMP from uridine
Step 1 of 1: uridine/cytidine kinase (EC 2.7.1.48). Genes: udk (BV494_08130, A0A2L1UPP1)
  cytidine + ATP = CMP + ADP + H(+) [RHEA:24674]
  uridine + ATP = UMP + ADP + H(+) [RHEA:16825]

Sub-pathway: uracil from uridine (phosphorylase route)
Step 1 of 1: uridine phosphorylase (EC 2.4.2.3); pyrimidine-nucleoside phosphorylase (EC 2.4.2.2). Genes: BV494_18160 (A0A2L1UUZ9)
  uridine + phosphate = alpha-D-ribose 1-phosphate + uracil [RHEA:24388]

Sub-pathway: UMP from uracil
Step 1 of 1: uracil phosphoribosyltransferase (EC 2.4.2.9). Genes: upp (BV494_11465, A0A2L1URK3)
  UMP + diphosphate = 5-phospho-alpha-D-ribose 1-diphosphate + uracil [RHEA:13017]
